Organism: Rattus norvegicus (translated from human by orthology)

Regulation collected from pathway and interaction resources:
- Signalling regulators without a cited paper, each activates [this gene product]: A0A8I6GIE3, Cd247, Fyn, Lck, Slk, Tyrobp [KEGG]; Tfdp1, Tfdp2 [Wang]
- Signalling regulators without a cited paper, each inhibits [this gene product]: Cblb, Hrc, Ptpn6 [KEGG]
- Esrra (Steroid hormone receptor ERR1) induces transcription of [this gene product] [ExTRI, GEREDB, NTNU.Curated; PMID 15878968, 21513704, 24038886]
- Gata6 (Transcription factor GATA-6) induces transcription of [this gene product] [ExTRI, TRRUST, DoRothEA confidence D; PMID 15388788, 19497978]
- Hnf4a induces transcription of [this gene product] [ARACNe-GTEx, DoRothEA-A, ExTRI, HTRI, HTRIdb, IntAct, PAZAR, TFe, DoRothEA confidence A; PMID 17595319, 17687072]
- Sf1 induces transcription of [this gene product] [TRRUST; PMID 15388788, 15878968]
- Gata1 (Erythroid transcription factor) induces transcription of [this gene product] [ENCODE-distal, TRRUST; PMID 22865859]
- Gata2 (Endothelial transcription factor GATA-2) induces transcription of [this gene product] [ENCODE-distal, TRRUST; PMID 22865859]
- Med1 induces transcription of [this gene product] [TRRUST; PMID 19497978]
- Ppara (Peroxisome proliferator-activated receptor alpha) induces transcription of [this gene product] [TRRUST, DoRothEA confidence D; PMID 20110263]
- Binding partners, no direction known: Sult1b1 [HuRI, IntAct; PMID 25416956, 32296183]; [this gene product] [HINT, HPRD; PMID 10854859, 11172807]

Target: Sult2a1
Identifier: A0A8L2R491